# Alanine, aspartate and glutamate metabolism - Actinomadura madurae
KEGG pathway amaz00250
Organism: Actinomadura madurae (Prokaryotes > Bacteria > Actinomycetota > Actinomadura)
Derived from the reference map by orthology, which does not show that the pathway is active here.
Class: Metabolism > Amino acid metabolism

## GABA (gamma-Aminobutyrate) shunt (module M00027, complete in this genome)
1. L-Glutamate => 4-Aminobutanoate. L-Glutamate <=> 4-Aminobutanoate + CO2 (R00261, EC 4.1.1.15). Catalysed by glutamate decarboxylase: LUW76_38315.
2. 4-Aminobutanoate <=> Succinate semialdehyde. 4-Aminobutanoate + 2-Oxoglutarate <=> Succinate semialdehyde + L-Glutamate (R01648, EC 2.6.1.19). Catalysed by 4-aminobutyrate aminotransferase: LUW76_39655, LUW76_08795; 4-aminobutyrate aminotransferase / (S)-3-amino-2-methylpropionate transaminase / 5-aminovalerate transaminase: gabT (LUW76_13275).
3. Succinate semialdehyde => Succinate. Succinate semialdehyde + NAD+ + H2O <=> Succinate + NADH + H+ (R00713, EC 1.2.1.16). Catalysed by succinate-semialdehyde dehydrogenase / glutarate-semialdehyde dehydrogenase: LUW76_44940, LUW76_45635, LUW76_01700, LUW76_28190, LUW76_31785. Alternatively: Succinate semialdehyde + NADP+ + H2O <=> Succinate + NADPH + H+ (R00714, EC 1.2.1.16, 1.2.1.79). Catalysed by succinate-semialdehyde dehydrogenase / glutarate-semialdehyde dehydrogenase: LUW76_44940, LUW76_45635, LUW76_01700, LUW76_28190, LUW76_31785.

## Further reactions
* L-Glutamate <=> Ammonia + 2-Oxoglutarate. L-Glutamate + NAD+ + H2O <=> 2-Oxoglutarate + Ammonia + NADH + H+ (R00243, EC 1.4.1.2, 1.4.1.3). Catalysed by glutamate dehydrogenase (NAD(P)+): LUW76_01620; glutamate dehydrogenase: LUW76_17795.
* L-Glutamate <=> Ammonia + 2-Oxoglutarate. L-Glutamate + NADP+ + H2O <=> 2-Oxoglutarate + Ammonia + NADPH + H+ (R00248, EC 1.4.1.13, 1.4.1.3, 1.4.1.4). Catalysed by glutamate dehydrogenase (NAD(P)+): LUW76_01620; glutamate dehydrogenase (NADP+): gdhA (LUW76_28905); glutamate synthase (NADPH) large chain: gltB (LUW76_42800); glutamate synthase (NADPH) small chain: LUW76_42805.
* L-Glutamine + 2-Oxoglutarate => L-Glutamate. 2 L-Glutamate + NADP+ <=> L-Glutamine + 2-Oxoglutarate + NADPH + H+ (R00114, EC 1.4.1.13). Catalysed by glutamate synthase (NADPH) large chain: gltB; glutamate synthase (NADPH) small chain: LUW76_42805.
* L-Glutamate => L-Glutamine. ATP + L-Glutamate + Ammonia <=> ADP + Orthophosphate + L-Glutamine (R00253, EC 6.3.1.2). Catalysed by glutamine synthetase: LUW76_41410, glnA (LUW76_41445), LUW76_45155, LUW76_05245, LUW76_07645, LUW76_11385.
* L-Glutamine => Ammonia + L-Glutamate. L-Glutamine + H2O <=> L-Glutamate + Ammonia (R00256, EC 3.5.1.2, 6.3.5.5). Catalysed by carbamoyl-phosphate synthase large subunit: carB (LUW76_42010); carbamoyl-phosphate synthase small subunit: carA (LUW76_42005); phosphoribosylformylglycinamidine synthase subunit PurQ / glutaminase: purQ (LUW76_23515).
* L-Glutamine => Carbamoyl phosphate. 2 ATP + L-Glutamine + HCO3- + H2O <=> 2 ADP + Orthophosphate + L-Glutamate + Carbamoyl phosphate (R00575, EC 6.3.5.5). Catalysed by carbamoyl-phosphate synthase large subunit: carB; carbamoyl-phosphate synthase small subunit: carA.
* L-Glutamine => D-Glucosamine 6-phosphate. L-Glutamine + D-Fructose 6-phosphate <=> L-Glutamate + D-Glucosamine 6-phosphate (R00768, EC 2.6.1.16). Catalysed by glutamine---fructose-6-phosphate transaminase (isomerizing): LUW76_17915, glmS (LUW76_31630).
* L-Glutamine => 5-Phosphoribosylamine. 5-Phosphoribosylamine + Diphosphate + L-Glutamate <=> L-Glutamine + 5-Phospho-alpha-D-ribose 1-diphosphate + H2O (R01072, EC 2.4.2.14). Catalysed by amidophosphoribosyltransferase: purF (LUW76_23390).
* (S)-1-Pyrroline-5-carboxylate <=> L-Glutamate. (S)-1-Pyrroline-5-carboxylate + NAD+ + 2 H2O <=> L-Glutamate + NADH + H+ (R00707, EC 1.2.1.88). Catalysed by 1-pyrroline-5-carboxylate dehydrogenase: pruA (LUW76_37250), pruA (LUW76_17820).
* (S)-1-Pyrroline-5-carboxylate <=> L-Glutamate. (S)-1-Pyrroline-5-carboxylate + NADP+ + 2 H2O <=> L-Glutamate + NADPH + H+ (R00708, EC 1.2.1.88). Catalysed by 1-pyrroline-5-carboxylate dehydrogenase: pruA.
* L-Alanine <=> Pyruvate. L-Alanine + 2-Oxoglutarate <=> Pyruvate + L-Glutamate (R00258, EC 2.6.1.2). Catalysed by alanine-synthesizing transaminase: LUW76_12255.
* Pyruvate => L-Alanine. L-Alanine + NAD+ + H2O <=> Pyruvate + Ammonia + NADH + H+ (R00396, EC 1.4.1.1). Catalysed by alanine dehydrogenase: ald (LUW76_41205), ald (LUW76_44980).
* L-Aspartate <=> Oxaloacetate. L-Aspartate + 2-Oxoglutarate <=> Oxaloacetate + L-Glutamate (R00355, EC 2.6.1.1). Catalysed by aspartate aminotransferase: LUW76_00160, LUW76_31150.
* L-Aspartate => Oxaloacetate. L-Aspartate + H2O + Oxygen <=> Oxaloacetate + Ammonia + Hydrogen peroxide (R00357, EC 1.4.3.16). Catalysed by L-aspartate oxidase: LUW76_30110.
* L-Asparagine => L-Aspartate. L-Asparagine + H2O <=> L-Aspartate + Ammonia (R00485, EC 3.5.1.1). Catalysed by L-asparaginase: LUW76_01010.
* L-Aspartate => N6-(1,2-Dicarboxyethyl)-AMP. GTP + IMP + L-Aspartate <=> GDP + Orthophosphate + N6-(1,2-Dicarboxyethyl)-AMP (R01135, EC 6.3.4.4). Catalysed by adenylosuccinate synthase: LUW76_41145, LUW76_24750.
* N6-(1,2-Dicarboxyethyl)-AMP => Fumarate. N6-(1,2-Dicarboxyethyl)-AMP <=> Fumarate + AMP (R01083, EC 4.3.2.2). Catalysed by adenylosuccinate lyase: purB (LUW76_24770).
* L-Aspartate => N-Carbamoyl-L-aspartate. Carbamoyl phosphate + L-Aspartate <=> Orthophosphate + N-Carbamoyl-L-aspartate (R01397, EC 2.1.3.2). Catalysed by aspartate carbamoyltransferase catalytic subunit: LUW76_41995.
* L-Aspartate => N-(L-Arginino)succinate. ATP + L-Citrulline + L-Aspartate <=> AMP + Diphosphate + N-(L-Arginino)succinate (R01954, EC 6.3.4.5). Catalysed by argininosuccinate synthase: argG (LUW76_04955).
* N-(L-Arginino)succinate => Fumarate. N-(L-Arginino)succinate <=> Fumarate + L-Arginine (R01086, EC 4.3.2.1). Catalysed by argininosuccinate lyase: argH (LUW76_48305).

## Compounds on the reference map, across all species
Ammonia; Pyruvate; L-Glutamate; 2-Oxoglutarate; Oxaloacetate; L-Alanine; Succinate; L-Aspartate; L-Glutamine; Fumarate; L-Asparagine; Citrate; Carbamoyl phosphate; Succinate semialdehyde; 4-Aminobutanoate; D-Glucosamine 6-phosphate; D-Aspartate; N-Carbamoyl-L-aspartate; 2-Oxoglutaramate; N-Acetyl-L-aspartate; 2-Oxosuccinamate; 5-Phosphoribosylamine; N-(L-Arginino)succinate; N6-(1,2-Dicarboxyethyl)-AMP; (S)-1-Pyrroline-5-carboxylate; N-Acetylaspartylglutamate; beta-Citryl-L-glutamate; N-Acetylaspartylglutamylglutamate

## Modules complete in this genome
* GABA (gamma-Aminobutyrate) shunt (M00027)

## Related pathways
* Glycolysis / Gluconeogenesis; Citrate cycle (TCA cycle); Arginine biosynthesis; Purine metabolism; Pyrimidine metabolism; Glycine, serine and threonine metabolism; Monobactam biosynthesis; Lysine biosynthesis; Arginine and proline metabolism; Histidine metabolism; beta-Alanine metabolism; Cyanoamino acid metabolism; D-Amino acid metabolism; Glutathione metabolism; Amino sugar and nucleotide sugar metabolism; Pyruvate metabolism; Glyoxylate and dicarboxylate metabolism; Butanoate metabolism; C5-Branched dibasic acid metabolism; Nicotinate and nicotinamide metabolism; Pantothenate and CoA biosynthesis; Porphyrin metabolism; Nitrogen metabolism
